Organism: Carassius gibelio. Proteins placed by automatic annotation (unreviewed entries).

Member: triacylglycerol lipase (EC 3.1.1.3); hormone-sensitive lipase (EC 3.1.1.79). Genes: A0A482CYQ5
  a triacylglycerol + H2O = a diacylglycerol + a fatty acid + H(+) [RHEA:12044]
  1-(9Z-octadecenoyl)-glycerol + H2O = glycerol + (9Z)-octadecenoate + H(+) [RHEA:38487]
  1,2,3-tri-(9Z-octadecenoyl)-glycerol + H2O = di-(9Z)-octadecenoylglycerol + (9Z)-octadecenoate + H(+) [RHEA:38575]
  2-(9Z-octadecenoyl)-glycerol + H2O = glycerol + (9Z)-octadecenoate + H(+) [RHEA:38491]
  1,2-di-(9Z-octadecenoyl)-glycerol + (9Z)-octadecenoate + H(+) = 1,2,3-tri-(9Z-octadecenoyl)-glycerol + H2O [RHEA:38379]
  2-(5Z,8Z,11Z,14Z-eicosatetraenoyl)-glycerol + H2O = glycerol + (5Z,8Z,11Z,14Z)-eicosatetraenoate + H(+) [RHEA:26132]
  a monoacylglycerol + H2O = glycerol + a fatty acid + H(+) [RHEA:15245]
  2,3-di-(9Z)-octadecenoyl-sn-glycerol + H2O = 2-(9Z-octadecenoyl)-glycerol + (9Z)-octadecenoate + H(+) [RHEA:38383]
  1,2-di-(9Z-octadecenoyl)-glycerol + H2O = 2-(9Z-octadecenoyl)-glycerol + (9Z)-octadecenoate + H(+) [RHEA:38659]
  1,2-di-(9Z-octadecenoyl)-glycerol + H2O = (9Z-octadecenoyl)-glycerol + (9Z)-octadecenoate + H(+) [RHEA:38455]
  cholesteryl (9Z-octadecenoate) + H2O = cholesterol + (9Z)-octadecenoate + H(+) [RHEA:33875]
  a diacylglycerol + H2O = a monoacylglycerol + a fatty acid + H(+) [RHEA:32731]
  1-O-hexadecyl-2-acetyl-sn-glycerol + H2O = 1-O-hexadecyl-sn-glycerol + acetate + H(+) [RHEA:38563]
  1,2-di-(9Z-octadecenoyl)-sn-glycerol + H2O = (9Z-octadecenoyl)-glycerol + (9Z)-octadecenoate + H(+) [RHEA:39935]
  1,3-di-(9Z-octadecenoyl)-glycerol + H2O = 1-(9Z-octadecenoyl)-glycerol + (9Z)-octadecenoate + H(+) [RHEA:39939]
  all-trans-retinyl hexadecanoate + H2O = all-trans-retinol + hexadecanoate + H(+) [RHEA:13933]

Pathway: triacylglycerol degradation (glycerolipid metabolism) in Carassius gibelio.
